Vesicle trafficking > ER export trafficking > vesicle tethering > TRAPP-I tethering complex > component TRAPPC3/BET3
Eragrostis curvula, MapMan bin assignment (PLAZA 5.0)

Identifier: 22.1.3.1.3
Parent bin: Vesicle trafficking > ER export trafficking > vesicle tethering > TRAPP-I tethering complex

Genes assigned to this bin (2):
- EJB05_38742
- EJB05_10861
